Organism: Mus musculus
Source: Rat Genome Database disease ontology annotations
Evidence codes: ISO sequence orthology

Genes annotated directly (1):
- Srebf2 (sterol regulatory element binding factor 2): ISO from ClinVar

Further genes annotated to more specific terms (3):
Kdm6a, Kmt2a, Rlim

Disease: cranial nerve palsy
A cranial nerve disease that is characterized by complete or partial weakness or paralysis of the areas served by the affected nerve.
Identifier: DOID:3817
Synonyms: cranial nerve palsies; cranial nerve paralysis
Parent terms: is a cranial nerve disease
Child terms with annotated genes: abducens nerve palsy (1); fourth cranial nerve palsy (2)
